L-phenylalanine biosynthesis in Acinetobacter larvae

Class: Amino-acid biosynthesis. Proteins placed by automatic annotation (unreviewed entries).

Sub-pathway: phenylpyruvate from prephenate
Step 1 of 1: prephenate dehydratase (EC 4.2.1.51); chorismate mutase (EC 5.4.99.5). Genes: BFG52_10310 (A0A1B2M0H9)
  prephenate + H(+) = 3-phenylpyruvate + CO2 + H2O [RHEA:21648]
  chorismate = prephenate [RHEA:13897]
